# Aminoacyl-tRNA biosynthesis - Candidatus Endoriftia persephonae
KEGG pathway eps00970
Organism: Candidatus Endoriftia persephonae (Prokaryotes > Bacteria > other Gammaproteobacteria > Endoriftia)
Genes are placed on KEGG's reference pathway by orthology. The organism may not use every step.
Only part of this genome's gene assignments is listed here.
Class: Genetic Information Processing > Translation

[Reactions]
- L-Tyrosine => L-Tyrosyl-tRNA(Tyr). ATP + L-Tyrosine + tRNA(Tyr) <=> AMP + Diphosphate + L-Tyrosyl-tRNA(Tyr) (R02918, EC 6.1.1.1). Catalysed by tyrosyl-tRNA synthetase: tyrS (L0Y14_14635).
- L-Alanine => L-Alanyl-tRNA. ATP + L-Alanine + tRNA(Ala) <=> AMP + Diphosphate + L-Alanyl-tRNA (R03038, EC 6.1.1.7). Catalysed by alanyl-tRNA synthetase: alaS (L0Y14_02880).
- L-Arginine => L-Arginyl-tRNA(Arg). ATP + L-Arginine + tRNA(Arg) <=> AMP + Diphosphate + L-Arginyl-tRNA(Arg) (R03646, EC 6.1.1.19). Catalysed by arginyl-tRNA synthetase: argS (L0Y14_15605).
- L-Asparaginyl-tRNA(Asn) => L-Aspartyl-tRNA(Asn). L-Asparaginyl-tRNA(Asn) + L-Glutamate + Orthophosphate + ADP <=> L-Aspartyl-tRNA(Asn) + L-Glutamine + ATP + H2O (R04212, EC 6.3.5.6). Catalysed by aspartyl-tRNA(Asn)/glutamyl-tRNA(Gln) amidotransferase subunit A: gatA (L0Y14_15010); aspartyl-tRNA(Asn)/glutamyl-tRNA(Gln) amidotransferase subunit B: gatB (L0Y14_15005); aspartyl-tRNA(Asn)/glutamyl-tRNA(Gln) amidotransferase subunit C: gatC (L0Y14_15015).
- L-Cysteine => L-Cysteinyl-tRNA(Cys). ATP + L-Cysteine + tRNA(Cys) <=> AMP + Diphosphate + L-Cysteinyl-tRNA(Cys) (R03650, EC 6.1.1.16). Catalysed by cysteinyl-tRNA synthetase: cysS (L0Y14_02840).
- L-Glutamine => Glutaminyl-tRNA. ATP + L-Glutamine + tRNA(Gln) <=> AMP + Diphosphate + Glutaminyl-tRNA (R03652, EC 6.1.1.18). Catalysed by glutaminyl-tRNA synthetase: L0Y14_09775.
- Glutaminyl-tRNA => L-Glutamyl-tRNA(Gln). Glutaminyl-tRNA + L-Glutamate + Orthophosphate + ADP <=> L-Glutamyl-tRNA(Gln) + L-Glutamine + ATP + H2O (R03905, EC 6.3.5.7). Catalysed by aspartyl-tRNA(Asn)/glutamyl-tRNA(Gln) amidotransferase subunit A: gatA; aspartyl-tRNA(Asn)/glutamyl-tRNA(Gln) amidotransferase subunit B: gatB; aspartyl-tRNA(Asn)/glutamyl-tRNA(Gln) amidotransferase subunit C: gatC.
- Glycine => Glycyl-tRNA(Gly). ATP + Glycine + tRNA(Gly) <=> AMP + Diphosphate + Glycyl-tRNA(Gly) (R03654, EC 6.1.1.14). Catalysed by glycyl-tRNA synthetase alpha chain: glyQ (L0Y14_00050); glycyl-tRNA synthetase beta chain: glyS (L0Y14_00045).
- L-Histidine => L-Histidyl-tRNA(His). ATP + L-Histidine + tRNA(His) <=> AMP + Diphosphate + L-Histidyl-tRNA(His) (R03655, EC 6.1.1.21). Catalysed by histidyl-tRNA synthetase: hisS (L0Y14_11570).
- L-Isoleucine => L-Isoleucyl-tRNA(Ile). ATP + L-Isoleucine + tRNA(Ile) <=> AMP + Diphosphate + L-Isoleucyl-tRNA(Ile) (R03656, EC 6.1.1.5). Catalysed by isoleucyl-tRNA synthetase: ileS (L0Y14_02090).
- L-Leucine => L-Leucyl-tRNA. ATP + L-Leucine + tRNA(Leu) <=> AMP + Diphosphate + L-Leucyl-tRNA (R03657, EC 6.1.1.4). Catalysed by leucyl-tRNA synthetase: leuS (L0Y14_00495).
- L-Lysine => L-Lysyl-tRNA. ATP + L-Lysine + tRNA(Lys) <=> AMP + Diphosphate + L-Lysyl-tRNA (R03658, EC 6.1.1.6). Catalysed by lysyl-tRNA synthetase, class II: lysS (L0Y14_08400).
- L-Methionine => L-Methionyl-tRNA. ATP + L-Methionine + tRNA(Met) <=> AMP + Diphosphate + L-Methionyl-tRNA (R03659, EC 6.1.1.10). Catalysed by methionyl-tRNA synthetase: metG (L0Y14_03165).
- L-Methionyl-tRNA + 10-Formyltetrahydrofolate <=> Tetrahydrofolate + N-Formylmethionyl-tRNA (R03940, EC 2.1.2.9). Catalysed by methionyl-tRNA formyltransferase: fmt (L0Y14_00820).
- L-Phenylalanine => L-Phenylalanyl-tRNA(Phe). ATP + L-Phenylalanine + tRNA(Phe) <=> AMP + Diphosphate + L-Phenylalanyl-tRNA(Phe) (R03660, EC 6.1.1.20). Catalysed by phenylalanyl-tRNA synthetase alpha chain: pheS (L0Y14_06100); phenylalanyl-tRNA synthetase beta chain: pheT (L0Y14_06105).
- L-Serine => L-Seryl-tRNA(Ser). ATP + L-Serine + tRNA(Ser) <=> AMP + Diphosphate + L-Seryl-tRNA(Ser) (R03662, EC 6.1.1.11). Catalysed by seryl-tRNA synthetase: serS (L0Y14_08120).
- L-Threonine => L-Threonyl-tRNA(Thr). ATP + L-Threonine + tRNA(Thr) <=> AMP + Diphosphate + L-Threonyl-tRNA(Thr) (R03663, EC 6.1.1.3). Catalysed by threonyl-tRNA synthetase: thrS (L0Y14_06080).
- L-Aspartate => L-Aspartyl-tRNA(Asp). tRNA(Asp) + L-Aspartate + ATP <=> L-Aspartyl-tRNA(Asp) + Diphosphate + AMP (R05577, EC 6.1.1.12). Catalysed by aspartyl-tRNA synthetase: aspS (L0Y14_09720).
- L-Glutamate => L-Glutamyl-tRNA(Glu). tRNA(Glu) + L-Glutamate + ATP <=> L-Glutamyl-tRNA(Glu) + Diphosphate + AMP (R05578, EC 6.1.1.17). Catalysed by glutamyl-tRNA synthetase: gltX (L0Y14_09780).
- L-Serine => L-Seryl-tRNA(Sec). ATP + L-Serine + tRNA(Sec) <=> AMP + Diphosphate + L-Seryl-tRNA(Sec) (R08218, EC 6.1.1.11). Catalysed by seryl-tRNA synthetase: serS.

[Other genes on the map]
- L0Y14_01680: tRNA-Tyr [K14236]
